A KEGG organism pathway
Organism: Macrococcus brunensis (Prokaryotes > Bacteria > Bacilli > Macrococcus)
The steps and any description are KEGG's general ones. This genome's genes are matched to them by orthology.

Reactions:
* 5-Oxopentanoate <=> Glutarate. 5-Oxopentanoate + NAD+ + H2O <=> Glutarate + NADH + H+ (R02401, EC 1.2.1.20). Catalysed by succinate-semialdehyde dehydrogenase / glutarate-semialdehyde dehydrogenase: MGG13_00895.
* [Dihydrolipoyllysine-residue succinyltransferase] S-glutaryldihydrolipoyllysine => Glutaryl-CoA. Glutaryl-CoA + Enzyme N6-(dihydrolipoyl)lysine <=> CoA + [Dihydrolipoyllysine-residue succinyltransferase] S-glutaryldihydrolipoyllysine (R02571, EC 2.3.1.61). Catalysed by 2-oxoglutarate dehydrogenase E2 component (dihydrolipoamide succinyltransferase): odhB (MGG13_06165).
* Enzyme N6-(dihydrolipoyl)lysine => Enzyme N6-(lipoyl)lysine. Enzyme N6-(dihydrolipoyl)lysine + NAD+ <=> Enzyme N6-(lipoyl)lysine + NADH + H+ (R07618, EC 1.8.1.4). Catalysed by dihydrolipoyl dehydrogenase: lpdA (MGG13_00390), lpdA (MGG13_04320).
* D-Lysine <=> 6-Amino-2-oxohexanoate. D-Lysine + 2-Oxo acid <=> 6-Amino-2-oxohexanoate + D-Amino acid (R02851, EC 2.6.1.21). Catalysed by D-alanine transaminase: dat (MGG13_08125).
* 4-Trimethylammoniobutanal => 4-Trimethylammoniobutanoate. 4-Trimethylammoniobutanal + NAD+ + H2O <=> 4-Trimethylammoniobutanoate + NADH + H+ (R03283, EC 1.2.1.3). Catalysed by aldehyde dehydrogenase (NAD+): MGG13_04920.

This pathway is Lysine degradation - Macrococcus brunensis.
KEGG pathway mbru00310
Class: Metabolism > Amino acid metabolism
